EMBL GEMs Aidingimonas halophila DSM 19219, a genome-scale metabolic model of Aidingimonas halophila DSM 19219: subsystems with one or two reactions
The model file names no subsystems; reactions are grouped by the subsystem or pathway that their identifiers have in BiGG, VMH, KEGG or MetaCyc, so a group may be only a fragment of its pathway.

Benzoate degradation
1. 3-oxoadipyl-CoA thiolase (3OXCOAT), EC 2.3.1.174
   CoA + 3-Oxoadipyl-CoA => Acetyl-CoA + Succinyl-CoA  (cytosol)
   Genes: WP_092568984.1

Urea cycle and metabolism of amino groups
1. 4-Aminobutyraldehyde:NAD+ oxidoreductase (4ABUTD), EC 1.2.1.3
   4-Aminobutanal + H2O + NADP+ => 4-Aminobutanoate + 2 H+ + NADPH  (cytosol)
   Genes: WP_092569180.1

Aminosugars metabolism
1. Phosphoacetylglucosamine mutase (ACGAMPM), EC 5.4.2.3
   N-Acetyl-D-glucosamine 6-phosphate <=> N-Acetyl-D-glucosamine 1-phosphate  (cytosol)

Fatty Acid Degradation
1. Acyl-CoA dehydrogenase (hexanoyl-CoA) (ACOAD2), EC 1.3.1.44
   H+ + Trans-Hex-2-enoyl-CoA + NADH => Hexanoyl-CoA (n-C6:0CoA) + NAD+  (cytosol)
   Genes: WP_092571118.1
2. Fatty acid  CoA ligase  tetradecanoate (FACOAL140)
   ATP + CoA + Tetradecanoate (n-C14:0) => AMP + Diphosphate + Tetradecanoyl-CoA (n-C14:0CoA)  (cytosol)
   Genes: WP_092570719.1

Lipids
1. Acyl CoA dehydrogenase  2 methylbutnoyl CoA (ACOAD20), EC 1.3.99.2
   O2 + 2 2-Methylbutanoyl-CoA => 2 H2O + 2 Trans-2-Methylbut-2-enoyl-CoA  (cytosol)

Propanoate metabolism
1. Acetyl-CoA synthase (propionate) (ACS2), EC 6.2.1.17
   ATP + CoA + Propionate (n-C3:0) => AMP + Propanoyl-CoA + Diphosphate  (cytosol)
   Genes: WP_092569879.1
2. (S)-Methylmalonate semialdehyde:NAD+ oxidoreductase (CoA-propanoylating) (MMTSAO), EC 1.2.1.27
   CoA + NAD+ + (S)-Methylmalonate semialdehyde => CO2 + NADH + Propanoyl-CoA  (cytosol)
   Genes: WP_092569130.1 or WP_092569642.1

IMP Biosynthesis
1. Phosphoribosylaminoimidazole carboxylase (AIRCr), EC 4.1.1.21
   5-amino-1-(5-phospho-D-ribosyl)imidazole + CO2 <=> 5-amino-1-(5-phospho-D-ribosyl)imidazole-4-carboxylate + H+  (cytosol)
   Genes: WP_092568023.1 and WP_092568024.1

Glycerolipid metabolism
1. Alcohol dehydrogenase  glycerol  NADP (ALCD19y), EC 1.1.1.72
   D-Glyceraldehyde + H+ + NADPH => Glycerol + NADP+  (cytosol)
   Genes: WP_092568340.1 or WP_092570980.1
2. D-Glyceraldehyde dehydrogenase (GLYALDDr), EC 1.2.1.3
   D-Glyceraldehyde + H2O + NAD+ => (R)-Glycerate + 2 H+ + NADH  (cytosol)
   Genes: WP_092567461.1 or WP_092569180.1

Redox Metabolism
1. Aldehyde dehydrogenase  formaldehyde  NAD (ALDD1), EC 1.2.1.46
   Formaldehyde + H2O + NAD+ => Formate + 2 H+ + NADH  (cytosol)
   Genes: WP_092567461.1 or WP_092568329.1

Sulfur metabolism
1. Aminoacetaldehyde oxidation (ALDD31)
   Aminoacetaldehyde + H2O + NAD+ => Glycine + 2 H+ + NADH  (cytosol)
   Genes: WP_092569180.1
2. Metanesulfonate reductase  NADPH2 (MSULR), EC 1.8.2.2
   3 H2O + 3 NADP+ + Methanethiol <=> 4 H+ + Methanesulfonate + 3 NADPH  (cytosol)

Urea cycle/amino group metabolism
1. Arginase (ARGN), EC 3.5.3.1
   L-Arginine + H2O => Ornithine + Urea  (cytosol)
   Genes: WP_092568348.1

Glycine, serine and threonine metabolism
1. Betaine-aldehyde dehydrogenase (BETALDHx), EC 1.2.1.8
   Betaine aldehyde + H2O + NAD+ => Glycine betaine + 2 H+ + NADH  (cytosol)
   Genes: WP_092567461.1 or WP_092571121.1
2. SER AL (SER_AL), EC 4.3.1.19
   L-Serine => H+ + Pyruvate + Ammonia  (cytosol)
   Genes: WP_092568853.1

Alternate Carbon and Nitrogen source, Amines and Polyamines Metabolism
1. Betaine-aldehyde dehydrogenase (BETALDHy), EC 1.2.1.8
   Betaine aldehyde + H2O + NADP+ => Glycine betaine + 2 H+ + NADPH  (cytosol)
   Genes: WP_092567461.1 or WP_092571121.1
2. CHOLINE-SULFATASE-RXN (CHOLSH), EC 3.1.6.6
   H2O + Choline sulfate => Choline + H+ + Sulfate  (cytosol)

Aromatic Compound degradation
1. Benzoylsuccinyl-CoA thiolase (BSCT)
   CoA + 4 H+ + O-Succinylbenzoyl-CoA <=> Succinyl-CoA + Benzoyl-CoA  (cytosol)
2. Succinyl:benzoate CoA transferase (SUCBZT1)
   4 H+ + Succinyl-CoA + Benzoate <=> Succinate + Benzoyl-CoA  (cytosol)

Butanoate metabolism
1. R R  butanediol dehydrogenase (BTDD_RR), EC 1.1.1.4
   NAD+ + R R 2 3 Butanediol <=> H+ + NADH + R Acetoin  (cytosol)
   Genes: WP_092571535.1
2. HCO3 equilibration reaction (HCO3E), EC 4.2.1.1
   CO2 + H2O <=> H+ + Bicarbonate  (cytosol)
   Genes: WP_092569765.1 (can also be spontaneous)

Cellulose Metabolism
1. Cellobiose phosphorylase (CEPA), EC 2.4.1.20
   Phosphate + Cellobiose <=> D-Glucose 1-phosphate + D-Glucose  (cytosol)

Other function
1. Choline dehydrogenase  FAD dependent (CHOLD2), EC 1.1.99.1
   Choline + FAD => Betaine aldehyde + FADH2  (cytosol)
   Genes: WP_092568013.1

Transport, ABC system
1. Choline sulfate ABC transporter (CHOLSabc)
   ATP [cytosol] + H2O [cytosol] + Choline sulfate [periplasm] => ADP [cytosol] + H+ [cytosol] + Phosphate [cytosol] + Choline sulfate [cytosol]
   Genes: (WP_092570523.1 and WP_092570525.1 and WP_092570529.1) or (WP_092570525.1 and WP_092570527.1 and WP_092570529.1)
2. Urea transport via ABC system (periplasm) (UREAabcpp)
   ATP [cytosol] + H2O [cytosol] + Urea [periplasm] => ADP [cytosol] + H+ [cytosol] + Phosphate [cytosol] + Urea [cytosol]
   Genes: WP_092570410.1 and WP_092570411.1 and WP_092570413.1 and WP_092570415.1 and WP_092571419.1

cyanophycin metabolism
1. Cyanophycinase (CYPHYC)
   2 H2O + Cyanophycin (multi-Larginyl-poli [L--aspartic acid]) polimer (n+2) => L-Arginine + L-Aspartate + Cyanophycin (multi-Larginyl-poli [L--aspartic acid]) polimer (n)  (cytosol)
   Genes: WP_092568656.1
2. Cyanophycin sinthetase (CYPHYS)
   L-Arginine + L-Aspartate + 2 ATP + Cyanophycin (multi-Larginyl-poli [L--aspartic acid]) polimer (n) => 2 ADP + 2 H+ + 2 Phosphate + Cyanophycin (multi-Larginyl-poli [L--aspartic acid]) polimer (n+2)  (cytosol)
   Genes: WP_092568657.1

Pyrimidine metabolism
1. DCTP deaminase (DCTPD2), EC 3.5.4.13
   CTP + H+ + H2O => Ammonium + UTP  (cytosol)
   Genes: WP_092570304.1
2. Nucleoside-triphosphatase (UTP) (NTP7), EC 3.6.1.5
   H2O + UTP => H+ + Phosphate + UDP  (cytosol)
   Genes: WP_092567728.1

Pyrimidine catabolism
1. Dihydropyrimidinase (5,6-dihydrouracil) (DHPM1), EC 3.5.2.2
   5,6-dihydrouracil + H2O => H+ + N-Carbamoyl-beta-alanine  (cytosol)
2. B-ureidopropionase (UPPN), EC 3.5.1.6
   2 H+ + H2O + N-Carbamoyl-beta-alanine => Beta-Alanine + CO2 + Ammonium  (cytosol)
   Genes: WP_092569147.1

Riboflavin metabolism
1. GTP cyclohydrolase II (GTPCII)
   GTP + 3 H2O => Formate + 2 H+ + Diphosphate + 2 5 Diamino 6 hydroxy 4 5 phosphoribosylamino pyrimidine  (cytosol)
   Genes: WP_092567834.1 or WP_092568895.1 or WP_092570747.1
2. Diaminohydroxyphosphoribosylaminopyrimidine deaminase (DHPPDA)
   H+ + H2O + 2 5 Diamino 6 hydroxy 4 5 phosphoribosylamino pyrimidine => 5-Amino-6-(5'-phosphoribosylamino)uracil + Ammonium  (cytosol)
   Genes: WP_092568081.1

Wood Ljungadhl Pathway
1. Formate Dehydrogenase(Ferredoxin dependent) (FDH7)
   CO2 + H+ + Ferredoxin (reduced form 4:2) => Formate + Ferredoxin (oxidized form 4:2)  (cytosol)
   Genes: WP_092568200.1

Phosphate and sulfur
1. FMN dependent monooxygenase  taurine (FDMO4_1)
   O2 + Taurine + Flavin mononucleotide reduced => FMN + H+ + H2O + Sulfite + Aminoacetaldehyde  (cytosol)
2. Sulfite reductase  NADPH2 (SULR_1), EC 1.8.1.2
   4 H+ + 3 NADPH + Sulfite => 3 H2O + Hydrogen sulfide + 3 NADP+  (cytosol)
   Genes: WP_092570555.1 or WP_092570557.1

Energy Metabolism
1. Quinon:iron(III) oxidoreductase (FERIRDe)
   2 Fe3+ [extracellular space] + Ubiquinol [cytosol] => 2 Fe2+ [extracellular space] + 2 H+ [extracellular space] + Ubiquinone [cytosol]
2. NADH dehydrogenase (NADHDH)
   3 H+ [cytosol] + NADH [cytosol] + Ubiquinone [cytosol] => NAD+ [cytosol] + 2 H+ [extracellular space] + Ubiquinol [cytosol]
   Genes: WP_092568201.1

Membrane bioenergetics
1. FMN reductase  NADPH dependent (FMNRy)
   FMN + H+ + NADPH => NADP+ + Flavin mononucleotide reduced  (cytosol)
   Genes: WP_092570773.1

Membrane Metabolism
1. GGLUCT2
   5 L Glutamyl L alanine => L-Alanine + 5-Oxoproline  (cytosol)

Glutathione metabolism
1. Glutathione peridoxase (GTHPi), EC 1.11.1.9
   2 Reduced glutathione + Hydrogen peroxide => Oxidized glutathione + 2 H2O  (cytosol)
   Genes: WP_092569237.1
2. 5-Oxoproline amidohydrolase (ATP-hydrolysing) (ir) (OPAH), EC 3.5.2.9
   ATP + 2 H2O + 5-Oxoproline => ADP + L-Glutamate + H+ + Phosphate  (cytosol)

Putative Transporters
1. 3-hydroxycinnamic acid transport via proton symport, reversible (HCINNMt2r)
   3-hydroxycinnamic acid [extracellular space] + H+ [extracellular space] <=> 3-hydroxycinnamic acid [cytosol] + H+ [cytosol]

Channel-type facilitator
1. Potassium transport out via proton antiport (Kt3r)
   Potassium [cytosol] + H+ [extracellular space] => H+ [cytosol] + Potassium [extracellular space]
   Genes: WP_092568247.1 or WP_092568248.1 or WP_092568249.1 or WP_092568251.1 or WP_092568255.1 or WP_092568256.1
2. Nitrite transport, extracellular (NARK)
   Nitrite [cytosol] => Nitrite [extracellular space]
   Genes: WP_092568645.1

Starch and sucrose metabolism
1. Alpha glucosidase (MALT), EC 3.2.1.20
   H2O + Maltose => 2 D-Glucose  (cytosol)
   Genes: WP_092567898.1

Fructose and mannose metabolism
1. Mannose 1 phosphate guanylyltransferase (MAN1PT), EC 2.7.7.13
   GTP + H+ + D-Mannose 1-phosphate => GDP-D-mannose + Diphosphate  (cytosol)
   Genes: WP_092570040.1
2. D sorbitol dehydrogenase  D fructose producing (SBTD_D2), EC 1.1.1.15
   NAD+ + D-Sorbitol => D-Fructose + H+ + NADH  (cytosol)
   Genes: WP_092571535.1

Nucleotide Metabolism
1. 5-Methylcytosine aminohydrolase (MCSNAH), EC 3.5.4.1
   H+ + H2O + 5-Methylcytosine <=> Ammonium + Thymine  (cytosol)
   Genes: WP_092568311.1

Polyprenyl Metabolism
1. 2C-methyl-D-erythritol 2,4 cyclodiphosphate dehydratase (MECDPDH)
   2-C-methyl-D-erythritol 2,4-cyclodiphosphate + H+ => 1-hydroxy-2-methyl-2-(E)-butenyl 4-diphosphate + H2O  (cytosol)
   Genes: WP_092569213.1

Inositol phosphate metabolism
1. Myo Inositol 1 phosphate synthase (MI1PS), EC 5.5.1.4
   D-Glucose 6-phosphate => 1D-myo-Inositol 1-phosphate  (cytosol)
   Genes: WP_092570078.1

1 2 Propanediol Catabolism
1. Methylmalonate-semialdehyde dehydrogenase (propanol) (MMSAD2), EC 1.2.1.87
   CoA + NAD+ + Propanal <=> H+ + NADH + Propanoyl-CoA  (cytosol)
   Genes: WP_092569130.1

Inositol Metabolism
1. Methylmalonate-semialdehyde dehydrogenase (malonic semialdehyde) (MMSAD3), EC 1.2.1.27
   CoA + Malonate semialdehyde + NAD+ => Acetyl-CoA + CO2 + NADH  (cytosol)
   Genes: WP_092569130.1

Nicotinate and nicotinamide metabolism
1. NAPRTase (NAPRT), EC 2.4.2.11
   H+ + Nicotinate + 5-Phospho-alpha-D-ribose 1-diphosphate => Nicotinate D-ribonucleotide + Diphosphate  (cytosol)
   Genes: WP_092567926.1

Other
1. Ammomnium proton dissociation (NH3c)
   H+ + Ammonia <=> Ammonium  (cytosol)
   Genes: none (spontaneous)

Biomass and maintenance functions
1. Nucleoside-triphosphatase (ATP) (NTP1), EC 3.6.4.9
   ATP + H2O => ADP + H+ + Phosphate  (cytosol)
   Genes: WP_092567687.1 or WP_092568962.1 or WP_092568973.1
2. ATP maintenance requirement (ATPM), EC 3.6.1.15, 3.6.1.3, 3.6.1.5
   ATP + H2O => ADP + H+ + Phosphate  (cytosol)
   Genes: none (spontaneous)

Nitrite metabolism
1. NTRARz
   Nitrate + Reduced thioredoxin => H2O + Nitrite + Oxidized thioredoxin  (cytosol)
   Genes: WP_092568497.1

Gluconeogenesis
1. Pyruvate dehydrogenase (lipoamide) (PDHa), EC 1.2.4.1
   H+ + Pyruvate + Lipoamide => CO2 + S-Acetyldihydrolipoamide  (cytosol)
   Genes: WP_092568291.1
2. Pyruvate dehydrogenase (dihydrolipoamide) reversible (PDHbr), EC 2.3.1.12
   CoA + S-Acetyldihydrolipoamide <=> Acetyl-CoA + Dihydrolipoamide  (cytosol)
   Genes: WP_092568290.1

Respiration
1. Polyphosphate kinase (PPK2r)
   ATP + Diphosphate => ADP + Inorganic triphosphate  (cytosol)
   Genes: WP_092568465.1

Vitamin B6 metabolism
1. Pyridoxine oxidase (PYDXNO), EC 1.4.3.5
   O2 + Pyridoxine => Hydrogen peroxide + Pyridoxal  (cytosol)
   Genes: WP_092567684.1 or WP_092569724.1

Pyridoxine Metabolism
1. Pyridoxal oxidase (PYDXO), EC 1.4.3.5
   2 Hydrogen peroxide + Pyridoxamine => 2 H2O + Ammonium + 0.5 O2 + Pyridoxal  (cytosol)
   Genes: WP_092569724.1

Alternate Carbon source
1. Raffinose hydrolase (RAFHpp), EC 3.2.1.26
   H2O + Raffinose => D-Fructose + Melibiose  (periplasm)

Secondary transporters
1. D sorbitol transport in via proton symport (SBTt2)
   H+ [extracellular space] + D-Sorbitol [extracellular space] => H+ [cytosol] + D-Sorbitol [cytosol]

Alanine, aspartate and glutamate metabolism
1. Serine-pyruvate aminotransferase (SPTc), EC 2.6.1.51
   Pyruvate + L-Serine <=> L-Alanine + Hydroxypyruvate  (cytosol)
   Genes: WP_092568694.1

Oxidoreduction of electron transfer metabolites
1. Succinyl-coA reductase (NADPH) (SSCOARy), EC 1.2.1.76
   H+ + NADPH + Succinyl-CoA <=> CoA + NADP+ + Succinic semialdehyde  (cytosol)
   Genes: WP_092570890.1

SUCC transport
1. Succinate transport via ABC system (SUCCabc)
   ATP [cytosol] + H2O [cytosol] + Succinate [extracellular space] => ADP [cytosol] + H+ [cytosol] + Phosphate [cytosol] + Succinate [cytosol]
   Genes: WP_092568697.1

Cofactor and Prosthetic Group Metabolism
1. Hydrogen peroxide reductase (thioredoxin) (THIORDXi), EC 1.11.1.16
   Hydrogen peroxide + Reduced thioredoxin => 2 H2O + Oxidized thioredoxin  (cytosol)
   Genes: (WP_092568299.1 and WP_092568544.1) or (WP_092568299.1 and WP_092569359.1)

Thiamine metabolism
1. Thiaminase (TMN), EC 3.5.99.2
   H2O + Thiamin => 4-Amino-5-hydroxymethyl-2-methylpyrimidine + 4-Methyl-5-(2-hydroxyethyl)-thiazole + H+  (cytosol)
   Genes: WP_092570733.1

Tryptophan metabolism
1. Tryptophan transaminase (TRPTA), EC 2.6.1.27
   2-Oxoglutarate + L-Tryptophan <=> L-Glutamate + Indolepyruvate  (cytosol)
   Genes: WP_092567794.1 or WP_092569277.1

Aminosugar metabolism
1. UDP-N-acetyl-D-glucosamine 2-epimerase (Hydrolysis) (UAG2EMA), EC 5.1.3.7
   H2O + UDP-N-acetyl-D-glucosamine => N-Acetyl-D-mannosamine + H+ + UDP  (cytosol)
   Genes: WP_092570042.1

UREA CYCLE
1. Urease (UREA), EC 3.5.1.5
   2 H+ + H2O + Urea => CO2 + 2 Ammonium  (cytosol)
   Genes: (WP_092570405.1 and WP_092570407.1 and WP_092570408.1) or (WP_092570399.1 and WP_092570401.1 and WP_092570403.1 and WP_092570405.1 and WP_092570407.1 and WP_092570408.1 and WP_092570613.1)

Nucleotides and nucleic acids
1. Uricase (URIC), EC 1.7.3.3
   2 H2O + O2 + Urate => Allantoin + CO2 + Hydrogen peroxide  (cytosol)
   Genes: WP_092568868.1 or WP_092568869.1